L-threonine biosynthesis in Salinispira pacifica

Class: Amino-acid biosynthesis. Proteins placed by automatic annotation (unreviewed entries).

Sub-pathway: L-threonine from L-aspartate
Step 1 of 5: aspartate kinase (EC 2.7.2.4). Genes: L21SP2_0072 (V5WCL0), L21SP2_0924 (V5WFK5)
  L-aspartate + ATP = 4-phospho-L-aspartate + ADP [RHEA:23776]
Step 3 of 5: homoserine dehydrogenase (EC 1.1.1.3). Genes: L21SP2_0207 (V5WDL0)
  L-homoserine + NADP(+) = L-aspartate 4-semialdehyde + NADPH + H(+) [RHEA:15761]
Step 5 of 5: threonine synthase (EC 4.2.3.1). Genes: L21SP2_0073 (V5WDA0)
  O-phospho-L-homoserine + H2O = L-threonine + phosphate [RHEA:10840]

Not placed at a step:
Other members. Genes: L21SP2_0925 (V5WFC8)
